Galactose metabolism in Soehngenia longivitae

Class: Carbohydrate metabolism. Proteins placed by automatic annotation (unreviewed entries).

Member: UDP-glucose 4-epimerase (EC 5.1.3.2). Genes: galE (E4100_02975, A0A4Z0D860)
  UDP-alpha-D-glucose = UDP-alpha-D-galactose [RHEA:22168]
